A KEGG organism pathway
Organism: Medicago truncatula (barrel medic) (Eukaryotes > Plants > Eudicots > Pea family)
The steps and any description are KEGG's general ones. This genome's genes are matched to them by orthology.

## Reactions
- L-Selenocysteine => L-Alanine + Hydrogen selenide. L-Selenocysteine + Reduced acceptor <=> Hydrogen selenide + L-Alanine + Acceptor (R03599, EC 4.4.1.16). Catalysed by cysteine desulfurase / selenocysteine lyase: 11442477.
- Selenate => Adenylyl selenate. ATP + Selenate <=> Diphosphate + Adenylyl selenate (R04929, EC 2.7.7.4). Catalysed by 3'-phosphoadenosine 5'-phosphosulfate synthase: 25485115, 25495488.
- L-Selenocystathionine => Selenohomocysteine. L-Selenocystathionine + H2O <=> Selenohomocysteine + Ammonia + Pyruvate (R04941, EC 4.4.1.13). Catalysed by cysteine-S-conjugate beta-lyase: 25483994.
- Selenohomocysteine => L-Selenomethionine. Selenohomocysteine + 5-Methyltetrahydropteroyltri-L-glutamate <=> L-Selenomethionine + Tetrahydropteroyltri-L-glutamate (R09365, EC 2.1.1.14). Catalysed by 5-methyltetrahydropteroyltriglutamate--homocysteine methyltransferase: 11439549, 11442193, 25495847.
- L-Selenomethionine => Methaneselenol. L-Selenomethionine + H2O <=> Methaneselenol + Ammonia + 2-Oxobutanoate (R04770, EC 4.4.1.11). Catalysed by methionine-gamma-lyase: 11435964, 25484569.
- L-Selenomethionine <=> Se-Methylselenomethionine. S-Adenosyl-L-methionine + L-Selenomethionine <=> S-Adenosyl-L-homocysteine + Se-Methylselenomethionine (R04772, EC 2.1.1.12). Catalysed by methionine S-methyltransferase: 11434316.
- L-Selenomethionine => Selenomethionyl-tRNA(Met). ATP + L-Selenomethionine + tRNA(Met) <=> AMP + Diphosphate + Selenomethionyl-tRNA(Met) (R04773, EC 6.1.1.10). Catalysed by methionyl-tRNA synthetase: 11422324, 11441226, 25485698.
- Selenite => Hydrogen selenide. Hydrogen selenide + 3 NADP+ + 3 H2O <=> Selenite + 3 NADPH + 5 H+ (R03596, EC 1.8.1.9). Catalysed by thioredoxin reductase (NADPH): 11407046, 25483453.
- Methylselenic acid => Methaneselenol. 2 NADPH + 2 H+ + Methylselenic acid <=> 2 NADP+ + 2 H2O + Methaneselenol (R09372, EC 1.8.1.9). Catalysed by thioredoxin reductase (NADPH): 11407046, 25483453.

This pathway is Selenocompound metabolism - Medicago truncatula (barrel medic).
KEGG pathway mtr00450
Class: Metabolism > Metabolism of other amino acids
